L-lysine degradation via saccharopine pathway in Sus scrofa

Class: Amino-acid degradation. Proteins placed by automatic annotation (unreviewed entries).

Sub-pathway: glutaryl-CoA from L-lysine
Step 1 of 6: saccharopine dehydrogenase (NADP(+), L-lysine-forming) (EC 1.5.1.8); saccharopine dehydrogenase (NAD(+), L-glutamate-forming) (EC 1.5.1.9). Genes: AASS (F1SLX5)
  L-saccharopine + NADP(+) + H2O = L-lysine + 2-oxoglutarate + NADPH + H(+) [RHEA:19373]
  L-saccharopine + NAD(+) + H2O = (S)-2-amino-6-oxohexanoate + L-glutamate + NADH + H(+) [RHEA:24520]
Step 6 of 6: dihydrolipoyllysine-residue succinyltransferase (EC 2.3.1.61). Genes: DLST-tv1 (K9IW73), DLST (A0A5G2QIZ1)
  N(6)-[(R)-dihydrolipoyl]-L-lysyl-[protein] + succinyl-CoA = N(6)-[(R)-S(8)-succinyldihydrolipoyl]-L-lysyl-[protein] + CoA [RHEA:15213]

Not placed at a step:
Other members. Genes: AASS (A0A287B8T1)
